Organism: Zea mays
Source: MapMan bin assignment (MapMan store resource 537)

Subgroup 1 (58):
- LOC100381452 (putative protein kinase superfamily protein)
- LOC100273713 (putative protein kinase superfamily protein)
- LOC103626473 (probable serine/threonine-protein kinase PIX13)
- LOC100281330 (serine/threonine-protein kinase Cx32)
- LOC100274061 (putative protein kinase superfamily protein)
- LOC100281460 (serine/threonine-protein kinase NAK)
- LOC109942244 (receptor-like serine/threonine-protein kinase At3g01300)
- LOC100283338 (serine/threonine-protein kinase NAK)
- LOC100281277 (serine/threonine-protein kinase NAK)
- LOC100272528 (putative protein kinase superfamily protein)
- LOC103634152 (serine/threonine-protein kinase)
- LOC100382129 (putative protein kinase superfamily protein)
- LOC100283091 (uncharacterized LOC100283091)
- LOC100383582 (uncharacterized LOC100383582)
- LOC100191980 (uncharacterized LOC100191980)
- LOC100280671 (uncharacterized LOC100280671)
- LOC103646124 (probable serine/threonine-protein kinase PBL19)
- LOC103641980 (uncharacterized LOC103641980)
- LOC100279292 (uncharacterized LOC100279292)
- LOC100193908 (Protein kinase superfamily protein)
- LOC100279389 (uncharacterized LOC100279389)
- LOC103636168 (serine/threonine-protein kinase)
- LOC100501924 (uncharacterized LOC100501924)
- LOC100272518 (putative protein kinase superfamily protein)
- LOC100273437 (uncharacterized LOC100273437)
- LOC103631789 (serine/threonine-protein kinase)
- LOC100502297 (root-specific kinase 1)
- LOC100281823 (probable serine/threonine-protein kinase PIX13)
- LOC100279284 (uncharacterized LOC100279284)
- LOC103627200 (serine/threonine-protein kinase PBS1)
- LOC103633586 (RINT-like protein pseudogene)
- LOC100285589 (uncharacterized LOC100285589)
- Zm00001d019727
- LOC103653854 (probable serine/threonine-protein kinase PBL19)
- LOC100279949 (Protein kinase superfamily protein)
- LOC100191690 (putative protein kinase superfamily protein)
- LOC100279298 (putative protein kinase superfamily protein)
- LOC100502441 (putative protein kinase superfamily protein)
- LOC100280731 (serine/threonine-protein kinase Cx32)
- LOC103649959 (probable serine/threonine-protein kinase PBL7)
- LOC100216733 (uncharacterized LOC100216733)
- LOC100281576 (uncharacterized LOC100281576)
- LOC103631613 (probable serine/threonine-protein kinase PBL21)
- LOC100381489 (putative protein kinase superfamily protein)
- LOC100280259 (putative protein kinase superfamily protein)
- LOC103628886 (serine/threonine-protein kinase)
- LOC103650676 (probable serine/threonine-protein kinase PBL25)
- LOC103634484 (probable serine/threonine-protein kinase PBL7)
- LOC100382475 (putative protein kinase superfamily protein)
- LOC103633417 (serine/threonine-protein kinase)
- LOC100193907 (putative protein kinase superfamily protein)
- LOC103643525 (serine/threonine-protein kinase PCRK1)
- LOC100279542 (uncharacterized LOC100279542)
- LOC103635820 (probable serine/threonine-protein kinase PBL23)
- LOC100273915 (uncharacterized LOC100273915)
- LOC100272762 (putative protein kinase superfamily protein)
- LOC100284184 (uncharacterized LOC100284184)
- LOC100281809 (uncharacterized LOC100281809)

MapMan bin: Protein modification > phosphorylation > TKL protein kinase superfamily > RLCK-VII receptor-like protein kinase families
Identifier: 18.4.1.37
Parent bin: Protein modification > phosphorylation > TKL protein kinase superfamily
Child terms with annotated genes: Protein modification > phosphorylation > TKL protein kinase superfamily > RLCK-VII receptor-like protein kinase families > receptor-like protein kinase (RLCK-VIIa) (58)
